A KEGG organism pathway
Organism: Pezoporus occidentalis (night parrot) (Eukaryotes > Animals > Birds > Psittaciformes)
The steps and any description are KEGG's general ones. This genome's genes are matched to them by orthology.
Only part of this genome's gene assignments is listed here.

[Interactions and regulation (reference wiring, genes placed by orthology)]
- CYBB activates CAMK2A/CAMK2D/CAMK2G.
- CAMK2A/CAMK2D/CAMK2G indirectly activates the complex of SLC25A6/SLC25A4 + VDAC1/VDAC2/VDAC3 + PPID.
- TNFRSF1A activates TRADD.
- TRADD binds TRAF2/TRAF5.
- TRAF2/TRAF5 binds 134169366 [BIRC2_3].
- SPATA2 activates CYLD/134167853 [CYLD].
- The complex of VDAC1/VDAC2/VDAC3 + PPID binds SLC25A6/SLC25A4.
- JAK1/JAK2 activates STAT1 group (STAT1, STAT3, STAT4, STAT6, 134168225 [STAT5B]).
- Calcium cation activates CAPN11/CAPN1/CAPN2.
- MAPK8/MAPK10/MAPK9 indirectly inhibits FTH1.
- PARP1 activates Calcium cation.
- CAPN11/CAPN1/CAPN2 activates BID.
- MLKL activates PGAM5.
- CHMP2A group (CHMP2A, CHMP1B, CHMP5, CHMP7) binds MLKL.
- MLKL activates TRPM7.

[Genes]
- GLUD1 (134163721): glutamate dehydrogenase (NAD(P)+) [K00261; EC 1.4.1.3]
- FTH1 (134165318): ferritin heavy chain [K00522; EC 1.16.3.1]
- CAPN11 (134169241): calpain-1 [K01367; EC 3.4.22.52]
- CAPN1 (134172398): calpain-1 [K01367; EC 3.4.22.52]
- GLUL (134155291): glutamine synthetase [K01915; EC 6.3.1.2]
- 134174909: glutamine synthetase [K01915; EC 6.3.1.2]
- BCL2 (134163148): apoptosis regulator Bcl-2 [K02161]
- TNFRSF1A (134163563): tumor necrosis factor receptor superfamily member 1A [K03158]
- TRADD (134158858): tumor necrosis factor receptor type 1-associated DEATH domain protein [K03171]
- TRAF2 (134162303): TNF receptor-associated factor 2 [K03173; EC 2.3.2.27]
- CAPN2 (134157264): calpain-2 [K03853; EC 3.4.22.53]
- MAPK8 (134157610): mitogen-activated protein kinase 8/9/10 (c-Jun N-terminal kinase) [K04440; EC 2.7.11.24]
- MAPK10 (134166110): mitogen-activated protein kinase 8/9/10 (c-Jun N-terminal kinase) [K04440; EC 2.7.11.24]
- MAPK9 (134173696): mitogen-activated protein kinase 8/9/10 (c-Jun N-terminal kinase) [K04440; EC 2.7.11.24]
- JAK2 (134160478): Janus kinase 2 [K04447; EC 2.7.10.2]
- CAMK2A (134159216): calcium/calmodulin-dependent protein kinase (CaM kinase) II [K04515; EC 2.7.11.17]
- CAMK2D (134164768): calcium/calmodulin-dependent protein kinase (CaM kinase) II [K04515; EC 2.7.11.17]
- CAMK2G (134174512): calcium/calmodulin-dependent protein kinase (CaM kinase) II [K04515; EC 2.7.11.17]
- 134155049: interleukin 1 beta [K04519]
- IFNG (134161091): interferon gamma [K04687]
- STAT3 (134168227): signal transducer and activator of transcription 3 [K04692]
- TNFSF10 (134155841): tumor necrosis factor ligand superfamily member 10 [K04721]
- CFLAR (134164215): CASP8 and FADD-like apoptosis regulator [K04724]
- BID (134162606): BH3 interacting domain death agonist [K04726]
- AIFM1 (134167318): apoptosis-inducing factor 1 [K04727; EC 1.-.-.-]
- TRPM7 (134168923): transient receptor potential cation channel subfamily M member 7 [K04982; EC 2.7.11.1]
- TLR3 (134171017): toll-like receptor 3 [K05401]
- VDAC1 (134173752): voltage-dependent anion channel protein 1 [K05862]
- SLC25A6 (134168700): solute carrier family 25 (mitochondrial adenine nucleotide translocator), member 4/5/6/31 [K05863]
- SLC25A4 (134170044): solute carrier family 25 (mitochondrial adenine nucleotide translocator), member 4/5/6/31 [K05863]
- PPID (134160140): peptidyl-prolyl isomerase D [K05864; EC 5.2.1.8]
- CYLD (134164885): ubiquitin carboxyl-terminal hydrolase CYLD [K08601; EC 3.4.19.12]
- 134167853: ubiquitin carboxyl-terminal hydrolase CYLD [K08601; EC 3.4.19.12]
- MLKL (134158870): mixed lineage kinase domain-like [K08849; EC 2.7.11.1]
- TRAF5 (134165660): TNF receptor-associated factor 5 [K09849]
- JAK1 (134166626): Janus kinase 1 [K11217; EC 2.7.10.2]
- STAT1 (134159263): signal transducer and activator of transcription 1 [K11220]
- STAT4 (134159264): signal transducer and activator of transcription 4 [K11222]
- 134168225: signal transducer and activator of transcription 5B [K11224]
- STAT6 (134170881): signal transducer and activator of transcription 6 [K11225]
- TNFAIP3 (134165737): tumor necrosis factor, alpha-induced protein 3 [K11859; EC 3.4.19.12]
- CHMP2A (134172688): charged multivesicular body protein 2A [K12191]
- CHMP1B (134174853): charged multivesicular body protein 1 [K12197]
- CHMP5 (134159730): charged multivesicular body protein 5 [K12198]
- SMPD1 (134167033): sphingomyelin phosphodiesterase [K12350; EC 3.1.4.12]
- VDAC2 (134174394): voltage-dependent anion channel protein 2 [K15040]
- VDAC3 (134169148): voltage-dependent anion channel protein 3 [K15041]
- CHMP7 (134162772): charged multivesicular body protein 7 [K15053]
- PGAM5 (134170258): serine/threonine-protein phosphatase PGAM5 [K15637; EC 3.1.3.16]
- 134169366: baculoviral IAP repeat-containing protein 2/3 [K16060]
- SPATA2 (134175846): spermatogenesis-associated protein 2 [K17595]
- CYBB (134166438): NADPH oxidase 2 [K21421; EC 1.-.-.-]
- PARP1 (134157259): poly [ADP-ribose] polymerase 1 [K24070; EC 2.4.2.30]

This pathway is Necroptosis - Pezoporus occidentalis (night parrot).
KEGG pathway pocc04217
Class: Cellular Processes > Cell growth and death
